Gut microbiome atlas model msp_0780: Lysine degradation
Organism: unclassified Lachnoclostridium (metagenomic species pangenome msp_0780)
3 reactions.
The model file names no subsystems; reactions are grouped by the subsystem or pathway that their identifiers have in BiGG, VMH, KEGG or MetaCyc, so a group may be only a fragment of its pathway.

- L-Lysine + H+ → CO2 + Cadaverine in the cytosol. L-Lysine carboxy-lyase (EC 4.1.1.18), no gene assigned.
- Glycine + 4-Trimethylammoniobutanal ⇌ 3-Hydroxy-N6,N6,N6-trimethyl-L-lysine in the cytosol. 5,10-Methylenetetrahydrofolate:glycine hydroxymethyltransferase (EC 2.1.2.1, 4.1.2.-), no gene assigned.
- D-Lysine + 2-Oxo acid ⇌ H+ + 2-Oxo-6-aminocaproate + D-Amino acid in the cytosol. D-Lysine:2-oxocarboxylate aminotransferase (EC 2.6.1.21), no gene assigned.